MapMan bin: RNA biosynthesis > RNA polymerase III-dependent transcription > TFIIIf transcription factor heterodimer > large subunit
Species: Triticum dicoccoides
Database: MapMan bin assignment (PLAZA 5.0)
Identifier: 15.4.6.2
Parent bin: RNA biosynthesis > RNA polymerase III-dependent transcription > TFIIIf transcription factor heterodimer

Genes assigned to this bin (5):
LOC119326731 TRIDC3BG064360 TRIDC4BG010990 LOC119367496 TRIDC4AG038390
